# Klebsiella grimontii GYRY155

Carbohydrate-active enzymes of this genome, by CAZy family (locus or protein name [GenBank protein]).
Taxonomy ID: 2058152
Lineage: cellular organisms; Bacteria; Pseudomonadati; Pseudomonadota; Gammaproteobacteria; Enterobacterales; Enterobacteriaceae; Klebsiella
Glycoside Hydrolases (GH) in 96 proteins; GlycosylTransferases (GT) in 51 proteins; Polysaccharide Lyases (PL) in 7 proteins; Carbohydrate Esterases (CE) in 5 proteins; Carbohydrate-Binding Modules (CBM) in 18 proteins

GH1
  OQN22_04015 [XVK15109.1]
  OQN22_04625 [XVK15219.1]
  OQN22_05540 [XVK15391.1]
  OQN22_05625 [XVK15408.1]
  OQN22_12150 [XVK16586.1]
  OQN22_06765 [XVK15614.1]
  OQN22_20905 [XVK12940.1]
  OQN22_08455 (AscB) [XVK15927.1]
  OQN22_19220 [XVK12634.1]
GH2
  OQN22_12945 [XVK16736.1]
GH3
  OQN22_10680 [XVK16319.1]
  OQN22_17015 (NagZ) [XVK12223.1]
  OQN22_16290 [XVK12082.1]
  OQN22_08495 (BglX) [XVK15935.1]
GH4
  OQN22_00455 [XVK14444.1]
  OQN22_09325 [XVK16090.1]
  OQN22_17885 [XVK12381.1]
  OQN22_16435 [XVK12110.1]
  OQN22_25580 [XVK13805.1]
  OQN22_00110 [XVK14382.1]
GH5+CBM35
  OQN22_05535 [XVK17031.1]
GH8
  OQN22_01195 (BcsZ) [XVK14584.1]
  OQN22_01145 [XVK14575.1]
GH13
  OQN22_09990 (AmyA) [XVK16196.1]
  OQN22_25570 (TreC) [XVK13803.1]
  OQN22_00930 [XVK14536.1]
  OQN22_11820 [XVK16524.1]
  OQN22_14035 (TreY) [XVK16946.1]
GH18
  OQN22_16645 [XVK12152.1]
GH19
  OQN22_12730 [XVK16696.1]
  OQN22_18970 [XVK12587.1]
  OQN22_07370 [XVK15720.1]
  OQN22_16015 [XVK12034.1]
GH23
  OQN22_06405 (MltF) [XVK15544.1]
  OQN22_26595 [XVK13997.1]
  OQN22_03710 (MltC) [XVK17013.1]
  OQN22_21155 [XVK12987.1]
  OQN22_24375 (SltY) [XVK13590.1]
  OQN22_10650 (EmtA) [XVK16313.1]
GH23+CBM50+CBM50
  OQN22_23135 (MltD) [XVK13356.1]
GH24
  OQN22_01255 [XVK14596.1]
GH28
  OQN22_22550 [XVK13248.1]
  OQN22_06745 [XVK15610.1]
  OQN22_21040 [XVK12965.1]
GH31
  OQN22_00405 (YicI) [XVK14434.1]
  OQN22_19195 [XVK12629.1]
GH32
  OQN22_04555 [XVK15208.1]
  OQN22_20890 [XVK12937.1]
GH33
  OQN22_13125 [XVK16771.1]
GH36
  OQN22_28100 [XVK14260.1]
GH37
  OQN22_01265 [XVK14598.1]
  OQN22_10665 [XVK16316.1]
GH38
  OQN22_27995 [XVK14239.1]
GH39
  OQN22_08945 [XVK16019.1]
GH42
  OQN22_25780 [XVK13843.1]
  OQN22_21865 [XVK13117.1]
GH43
  OQN22_23700 [XVK13458.1]
GH43+CBM91
  OQN22_28215 [XVK14282.1]
  OQN22_15670 [XVK11974.1]
  OQN22_03200 [XVK14957.1]
GH53
  OQN22_21870 [XVK13118.1]
GH54
  OQN22_21090 [XVK12975.1]
  OQN22_15835 [XVK12002.1]
  OQN22_12555 [XVK16661.1]
  OQN22_07510 [XVK15747.1]
GH77
  OQN22_01800 (MalQ) [XVK14699.1]
GH78
  OQN22_14550 [XVK11765.1]
GH88
  OQN22_03535 [XVK15018.1]
  OQN22_28190 [XVK14277.1]
  OQN22_18050 [XVK12414.1]
GH91
  OQN22_28070 [XVK14254.1]
GH102
  OQN22_04980 (MltA) [XVK15286.1]
GH103
  OQN22_05705 (MltB) [XVK15424.1]
GH105
  OQN22_10155 [XVK16222.1]
  OQN22_06735 [XVK15609.1]
GH108
  OQN22_15445 [XVK11930.1]
  OQN22_27840 [XVK14210.1]
  OQN22_21270 [XVK13007.1]
GH127
  OQN22_07660 [XVK15775.1]
  OQN22_00860 [XVK14523.1]
GH154
  OQN22_03525 [XVK15016.1]
GH186
  OQN22_17235 (MdoG) [XVK12265.1]
  OQN22_14855 [XVK11822.1]
GHnc
  OQN22_09565 [XVK17075.1]
  OQN22_30160 [XVK17389.1]
  OQN22_15770 [XVK11991.1]
  OQN22_00935 [XVK14537.1]
  OQN22_31060 [XVK17731.1]
GT2
  OQN22_00745 [XVK14501.1]
  OQN22_01185 (BcsA) [XVK14582.1]
  OQN22_08965 [XVK16023.1]
  OQN22_09050 [XVK16040.1]
  OQN22_22985 [XVK13328.1]
  OQN22_17230 (MdoH) [XVK12264.1]
  OQN22_00680 [XVK14488.1]
  OQN22_09915 [XVK16184.1]
  OQN22_01485 (ArnC) [XVK14638.1]
  OQN22_01125 (BcsA) [XVK14572.1]
  OQN22_09040 [XVK16038.1]
  OQN22_00670 [XVK14486.1]
GT4
  OQN22_18135 [XVK12430.1]
  OQN22_09045 [XVK16039.1]
  OQN22_08950 [XVK16020.1]
  OQN22_00685 [XVK14489.1]
  OQN22_00690 [XVK14490.1]
  OQN22_08940 [XVK16018.1]
  OQN22_22995 [XVK13330.1]
  OQN22_22990 [XVK13329.1]
  OQN22_08955 [XVK16021.1]
GT4+GT2
  OQN22_26270 [XVK13933.1]
GT5
  OQN22_01760 (GlgA) [XVK14691.1]
GT9
  OQN22_00725 (RfaF) [XVK14497.1]
  OQN22_00720 (RfaC) [XVK14496.1]
  OQN22_16695 [XVK17149.1]
  OQN22_00695 (RfaQ) [XVK14491.1]
  OQN22_00705 [XVK14493.1]
GT19
  OQN22_23285 (LpxB) [XVK13378.1]
GT20
  OQN22_10135 (OtsA) [XVK16218.1]
GT25
  OQN22_08975 [XVK16025.1]
GT26
  OQN22_27380 (RffM) [XVK14128.1]
GT28
  OQN22_23800 (MurG) [XVK13478.1]
GT30
  OQN22_00675 (WaaA) [XVK14487.1]
GT35
  OQN22_01765 (GlgP) [XVK14692.1]
  OQN22_01795 (MalP) [XVK14698.1]
GT51
  OQN22_01835 (MrcA) [XVK14705.1]
  OQN22_06560 (PbpC) [XVK15574.1]
  OQN22_23440 (MrcB) [XVK13409.1]
  OQN22_02615 (MtgA) [XVK14848.1]
GT56
  OQN22_27390 [XVK14130.1]
GT73
  OQN22_00715 [XVK14495.1]
GT83
  OQN22_01500 (ArnT) [XVK14641.1]
GT84+GH189+GH94
  OQN22_09440 [XVK16107.1]
GT111+GT8
  OQN22_09030 [XVK16036.1]
GT119
  OQN22_20180 (MrdB) [XVK12805.1]
  OQN22_23805 (FtsW) [XVK13479.1]
GT120
  OQN22_27385 (WzyE) [XVK14129.1]
GT121
  OQN22_00710 [XVK14494.1]
PL2
  OQN22_17565 [XVK12327.1]
PL9
  OQN22_28500 [XVK14333.1]
PL17
  OQN22_10510 [XVK16292.1]
PL22
  OQN22_04565 [XVK17023.1]
  OQN22_04530 [XVK15203.1]
PL38
  OQN22_10515 [XVK16293.1]
  OQN22_10540 [XVK17087.1]
CE4
  OQN22_17625 (PuuE) [XVK12337.1]
CE8
  OQN22_19520 [XVK12691.1]
  OQN22_14710 [XVK11794.1]
CE9
  OQN22_20020 (NagA) [XVK12780.1]
CE11
  OQN22_23770 (LpxC) [XVK13472.1]
CBM13
  OQN22_24780 (fragment) [XVK13663.1]
CBM34+GH13
  OQN22_22315 (MalZ) [XVK13205.1]
CBM41+CBM48+GH13
  OQN22_23460 (PulA) [XVK13413.1]
CBM48+GH13
  OQN22_01745 (GlgB) [XVK14688.1]
  OQN22_01750 (GlgX) [XVK14689.1]
  OQN22_14040 (TreZ) [XVK16947.1]
  OQN22_14030 (GlgX) [XVK16945.1]
CBM50
  OQN22_10245 (MepM) [XVK16240.1]
  OQN22_13835 (LysM) [XVK16911.1]
  OQN22_04140 (ActS) [XVK15132.1]
  OQN22_05270 (NlpD) [XVK15341.1]
CBMnc
  OQN22_28550 [XVK14343.1]